MapMan bin: RNA processing > pre-RNA splicing > intron-lariat-RNA degrading
Species: Lotus japonicus
Database: MapMan bin assignment (MapMan store resource 543)
Identifier: 16.1.6
Parent bin: RNA processing > pre-RNA splicing
Child terms with annotated genes: RNA processing > pre-RNA splicing > intron-lariat-RNA degrading > intron-lariat-RNA degrading enzyme (DBR1) (1)

RNA processing > pre-RNA splicing > intron-lariat-RNA degrading > intron-lariat-RNA degrading enzyme (DBR1) (1):
lotjagi1g1v0375600
